Glyoxylate cycle in Cognatishimia maritima

Class: Carbohydrate metabolism. Proteins placed by automatic annotation (unreviewed entries).

Sub-pathway: (S)-malate from isocitrate
Step 2 of 2: malate synthase (EC 2.3.3.9). Genes: glcB (SAMN04488044_3190, A0A1M5VJ61)
  glyoxylate + acetyl-CoA + H2O = (S)-malate + CoA + H(+) [RHEA:18181]
